EMBL GEMs Paenibacillus alginolyticus DSM 5050 NBRC 15375: Aromatic Compounds Degradation, B Ketoadipate pathway
Organism: Paenibacillus alginolyticus DSM 5050 NBRC 15375
6 reactions and 3 genes.
The model file names no subsystems; reactions are grouped by the subsystem or pathway that their identifiers have in BiGG, VMH, KEGG or MetaCyc, so a group may be only a fragment of its pathway.

- 3-Dehydroshikimate -> H2O + 3,4-Dihydroxybenzoate in the cytosol. Dehydroshikimate dehydratase (EC 4.2.1.118), encoded by WP_051253535.1.
- O2 + 3,4-Dihydroxybenzoate -> 2 H+ + Cis,cis-Butadiene-1,2,4-tricarboxylate in the cytosol. Protocatechuate 3 4 dioxygenase (EC 1.13.11.3), no gene assigned.
- H+ + Cis,cis-Butadiene-1,2,4-tricarboxylate -> 4-Carboxymuconolactone in the cytosol. MUCCY kt (EC 5.5.1.2), no gene assigned.
- H+ + 4-Carboxymuconolactone -> CO2 + 5-Oxo-4,5-dihydrofuran-2-acetate in the cytosol. 4CMLCL kt (EC 4.1.1.44), encoded by WP_029194334.1.
- H2O + 5-Oxo-4,5-dihydrofuran-2-acetate -> H+ + 3-Oxoadipate in the cytosol. 3-oxoadipate enol-lactone hydrolase (EC 3.1.1.24), encoded by WP_029198800.1.
- Succinyl-CoA + 3-Oxoadipate -> 3-Oxoadipyl-CoA + Succinate in the cytosol. 3-oxoadipate CoA-transferase (EC 2.8.3.6), no gene assigned.